Ascorbate and aldarate metabolism - Spirosoma sp. KCTC 42546
KEGG pathway spik00053
Organism: Spirosoma sp. KCTC 42546 (Prokaryotes > Bacteria > Bacteroidota > Spirosoma)
Derived from the reference map by orthology, which does not show that the pathway is active here.
Only part of this genome's gene assignments is listed here.
Class: Metabolism > Carbohydrate metabolism

UDP-GlcA biosynthesis, myo-inositol => GlcA => UDP-GlcA (module M00994, partly present)
1) myo-Inositol => D-Glucuronate. myo-Inositol + Oxygen <=> D-Glucuronate + H2O (R01184, EC 1.13.99.1). Catalysed by inositol oxygenase: EXU85_34005.
2) D-Glucuronate <=> D-Glucuronate 1-phosphate. ATP + D-Glucuronate <=> ADP + D-Glucuronate 1-phosphate (R01476, EC 2.7.1.43). Catalysed by glucuronokinase: EXU85_05945.
3) D-Glucuronate 1-phosphate => UDP-glucuronate. Reaction R01381.

Further reactions
UDP-glucose => UDP-glucuronate. UDP-glucose + H2O + 2 NAD+ <=> UDP-glucuronate + 2 NADH + 2 H+ (R00286, EC 1.1.1.22). Catalysed by UDPglucose 6-dehydrogenase: EXU85_27835.
beta-D-Glucuronoside => D-Glucuronate. H2O + beta-D-Glucuronoside <=> D-Glucuronate + Alcohol (R01478, EC 3.2.1.31). Catalysed by beta-glucuronidase: EXU85_34135.
L-Gulonate <=> L-Gulono-1,4-lactone. L-Gulono-1,4-lactone + H2O <=> L-Gulonate (R02933, EC 3.1.1.17). Catalysed by gluconolactonase: EXU85_00350, EXU85_07790, EXU85_26400, EXU85_30380.
L-Xylulose 5-phosphate => L-Ribulose 5-phosphate. L-Ribulose 5-phosphate <=> L-Xylulose 5-phosphate (R03244, EC 5.1.3.22). Catalysed by L-ribulose-5-phosphate 3-epimerase: EXU85_34910.
L-Ribulose 5-phosphate <=> D-Xylulose 5-phosphate (R05850, EC 5.1.3.4). Catalysed by L-ribulose-5-phosphate 4-epimerase: EXU85_21225.
D-Glucuronolactone <=> D-Glucarate. D-Glucuronolactone + NAD+ + 2 H2O <=> D-Glucarate + NADH + H+ (R02957, EC 1.2.1.3). Catalysed by aldehyde dehydrogenase (NAD+): EXU85_17995.
D-Glucarate <=> 5-Dehydro-4-deoxy-D-glucarate. D-Glucarate <=> 5-Dehydro-4-deoxy-D-glucarate + H2O (R02752, EC 4.2.1.40). Catalysed by glucarate dehydratase: EXU85_08540.
2,5-Dioxopentanoate <=> 2-Oxoglutarate. 2,5-Dioxopentanoate + NADP+ + H2O <=> 2-Oxoglutarate + NADPH + H+ (R00264, EC 1.2.1.26, 1.2.1.3). Catalysed by aldehyde dehydrogenase (NAD+): EXU85_17995; 2,5-dioxopentanoate dehydrogenase: EXU85_07470.
D-Glucarate <=> 2-Dehydro-3-deoxy-D-glucarate. D-Glucarate <=> 2-Dehydro-3-deoxy-D-glucarate + H2O (R08056, EC 4.2.1.40). Catalysed by glucarate dehydratase: EXU85_08540.
2-Dehydro-3-deoxy-L-arabinonate <=> 2,5-Dioxopentanoate. 2-Dehydro-3-deoxy-L-arabinonate <=> 2,5-Dioxopentanoate + H2O (R02278, EC 4.2.1.43). Catalysed by 2-keto-3-deoxy-L-arabinonate dehydratase: EXU85_24685.
2-Dehydro-3-deoxy-D-xylonate <=> 2,5-Dioxopentanoate. 2-Dehydro-3-deoxy-D-xylonate <=> 2,5-Dioxopentanoate + H2O (R09186, EC 4.2.1.141). Catalysed by 2-dehydro-3-deoxy-D-arabinonate dehydratase: EXU85_10265.
L-Arabinonate <=> 2-Dehydro-3-deoxy-L-arabinonate. L-Arabinonate <=> 2-Dehydro-3-deoxy-L-arabinonate + H2O (R02522, EC 4.2.1.25). Catalysed by L-arabonate dehydrase: EXU85_14580.
